Naphthalene degradation - Parabacteroides faecis
KEGG pathway pfai00626
Organism: Parabacteroides faecis (Prokaryotes > Bacteria > Bacteroidota > Parabacteroides)
Genes are placed on KEGG's reference pathway by orthology. The organism may not use every step.
Class: Metabolism > Xenobiotics biodegradation and metabolism

Reactions
* 1-Hydroxymethylnaphthalene => 1-Naphthaldehyde. 1-Hydroxymethylnaphthalene + NAD+ <=> 1-Naphthaldehyde + NADH + H+ (R06917, EC 1.1.1.1). Catalysed by alcohol dehydrogenase: NXY11_05965.
* (2-Naphthyl)methanol => 2-Naphthaldehyde. (2-Naphthyl)methanol + NAD+ <=> 2-Naphthaldehyde + NADH + H+ (R06927, EC 1.1.1.1). Catalysed by alcohol dehydrogenase: NXY11_05965.
